Phosphonate and phosphinate metabolism - Aphis gossypii (cotton aphid)
KEGG pathway ags00440
Organism: Aphis gossypii (cotton aphid) (Eukaryotes > Animals > Insects > other Insecta)
The steps and any description are KEGG's general ones. This genome's genes are matched to them by orthology.
Class: Metabolism > Metabolism of other amino acids

Reactions
- 2-Aminoethylphosphonate => CMP-2-aminoethylphosphonate. CTP + 2-Aminoethylphosphonate <=> Diphosphate + CMP-2-aminoethylphosphonate (R04247, EC 2.7.7.14). Catalysed by ethanolamine-phosphate cytidylyltransferase: Pect (114126737).
- CMP-2-aminoethylphosphonate => Diacylglyceryl-2-aminoethylphosphonate. CMP-2-aminoethylphosphonate + 1,2-Diacyl-sn-glycerol <=> CMP + Diacylglyceryl-2-aminoethylphosphonate (R04920, EC 2.7.8.1). Catalysed by ethanolaminephosphotransferase: 114125574; choline/ethanolamine phosphotransferase: bbc (114129453).
- N-Trimethyl-2-aminoethylphosphonate => CMP-N-trimethyl-2-aminoethylphosphonate. CTP + N-Trimethyl-2-aminoethylphosphonate <=> Diphosphate + CMP-N-trimethyl-2-aminoethylphosphonate (R02590, EC 2.7.7.15). Catalysed by choline-phosphate cytidylyltransferase: 114126546.
- CMP-N-trimethyl-2-aminoethylphosphonate => Diacylglyceryl-N-trimethyl-2-aminoethylphosphonate. CMP-N-trimethyl-2-aminoethylphosphonate + 1,2-Diacyl-sn-glycerol <=> CMP + Diacylglyceryl-N-trimethyl-2-aminoethylphosphonate (R04922, EC 2.7.8.2). Catalysed by choline/ethanolamine phosphotransferase: bbc.
